A KEGG organism pathway
Organism: Candidatus Kinetoplastidibacterium galati (Prokaryotes > Bacteria > Betaproteobacteria > Kinetoplastidibacterium)
Projected from a reference pathway through KEGG orthologs, so not all of it need apply to this organism.

## Reaction sequence 1
Step 1: 3-Methyl-2-oxobutanoic acid + Acetyl-CoA => alpha-Isopropylmalate. alpha-Isopropylmalate + CoA <=> Acetyl-CoA + 3-Methyl-2-oxobutanoic acid + H2O (R01213, EC 2.3.3.13). Catalysed by 2-isopropylmalate synthase: ST1E_0237.
Step 2: alpha-Isopropylmalate <=> (2R,3S)-3-Isopropylmalate. alpha-Isopropylmalate <=> 2-Isopropylmaleate + H2O (R03968, EC 4.2.1.33). Catalysed by 3-isopropylmalate/(R)-2-methylmalate dehydratase large subunit: ST1E_0501; 3-isopropylmalate/(R)-2-methylmalate dehydratase small subunit: ST1E_0502. Then: (2R,3S)-3-Isopropylmalate <=> 2-Isopropylmaleate + H2O (R04001, EC 4.2.1.33). Catalysed by 3-isopropylmalate/(R)-2-methylmalate dehydratase large subunit: ST1E_0501; 3-isopropylmalate/(R)-2-methylmalate dehydratase small subunit: ST1E_0502.
Step 3: (2R,3S)-3-Isopropylmalate => 4-Methyl-2-oxopentanoate. (2R,3S)-3-Isopropylmalate + NAD+ <=> (2S)-2-Isopropyl-3-oxosuccinate + NADH + H+ (R04426, EC 1.1.1.85). Catalysed by 3-isopropylmalate dehydrogenase: ST1E_0503. Then: 4-Methyl-2-oxopentanoate + CO2 <=> (2S)-2-Isopropyl-3-oxosuccinate (R01652). Non-enzymatic.

## Reaction sequence 2 (genes listed for only part of it)
Step 1: Pyruvate => (S)-2-Acetolactate. (S)-2-Acetolactate + CO2 <=> 2 Pyruvate (R00226, EC 2.2.1.6). Catalysed by acetolactate synthase I/II/III large subunit: ST1E_0895; acetolactate synthase I/III small subunit: ST1E_0893.
Step 2: (S)-2-Acetolactate <=> 3-Hydroxy-3-methyl-2-oxobutanoic acid (R05071, EC 1.1.1.86). Catalysed by ketol-acid reductoisomerase: ST1E_0892.
Step 3: 3-Hydroxy-3-methyl-2-oxobutanoic acid <=> (R)-2,3-Dihydroxy-3-methylbutanoate. (R)-2,3-Dihydroxy-3-methylbutanoate + NADP+ <=> 3-Hydroxy-3-methyl-2-oxobutanoic acid + NADPH + H+ (R04440, EC 1.1.1.86). Catalysed by ketol-acid reductoisomerase: ST1E_0892.
Alternative to steps 2-3: (S)-2-Acetolactate => (R)-2,3-Dihydroxy-3-methylbutanoate. (R)-2,3-Dihydroxy-3-methylbutanoate + NADP+ <=> (S)-2-Acetolactate + NADPH + H+ (R04439, EC 1.1.1.86). Catalysed by ketol-acid reductoisomerase: ST1E_0892.
Step 4: (R)-2,3-Dihydroxy-3-methylbutanoate => 3-Methyl-2-oxobutanoic acid. (R)-2,3-Dihydroxy-3-methylbutanoate <=> 3-Methyl-2-oxobutanoic acid + H2O (R04441, EC 4.2.1.9). Catalysed by dihydroxy-acid dehydratase: ST1E_0326.
Step 5: 3-Methyl-2-oxobutanoic acid => L-Valine. Reaction R01214. No gene is listed for this step.
Step 6: New starting compound: 2-Oxobutanoate => (S)-2-Aceto-2-hydroxybutanoate. Pyruvate + 2-Oxobutanoate <=> (S)-2-Aceto-2-hydroxybutanoate + CO2 (R08648, EC 2.2.1.6). Catalysed by acetolactate synthase I/II/III large subunit: ST1E_0895; acetolactate synthase I/III small subunit: ST1E_0893.
Step 7: (S)-2-Aceto-2-hydroxybutanoate <=> (R)-3-Hydroxy-3-methyl-2-oxopentanoate (R05069, EC 1.1.1.86). Catalysed by ketol-acid reductoisomerase: ST1E_0892.
Step 8: (R)-3-Hydroxy-3-methyl-2-oxopentanoate <=> (R)-2,3-Dihydroxy-3-methylpentanoate. (R)-2,3-Dihydroxy-3-methylpentanoate + NADP+ <=> (R)-3-Hydroxy-3-methyl-2-oxopentanoate + NADPH + H+ (R05068, EC 1.1.1.86). Catalysed by ketol-acid reductoisomerase: ST1E_0892.
Step 9: (R)-2,3-Dihydroxy-3-methylpentanoate => (S)-3-Methyl-2-oxopentanoic acid. (R)-2,3-Dihydroxy-3-methylpentanoate <=> (S)-3-Methyl-2-oxopentanoic acid + H2O (R05070, EC 4.2.1.9). Catalysed by dihydroxy-acid dehydratase: ST1E_0326.
Step 10: (S)-3-Methyl-2-oxopentanoic acid => L-Isoleucine. Reaction R02199. No gene is listed for this step.

## Reaction sequence 3 (genes listed for only part of it)
Step 1: Pyruvate => (R)-2-Methylmalate. Reaction R07399. No gene is listed for this step.
Step 2: (R)-2-Methylmalate => 2-Methylmaleate. (R)-2-Methylmalate <=> 2-Methylmaleate + H2O (R03896, EC 4.2.1.35). Catalysed by 3-isopropylmalate/(R)-2-methylmalate dehydratase large subunit: ST1E_0501; 3-isopropylmalate/(R)-2-methylmalate dehydratase small subunit: ST1E_0502.
Step 3: 2-Methylmaleate => D-erythro-3-Methylmalate. 2-Methylmaleate + H2O <=> D-erythro-3-Methylmalate (R03898, EC 4.2.1.35). Catalysed by 3-isopropylmalate/(R)-2-methylmalate dehydratase large subunit: ST1E_0501; 3-isopropylmalate/(R)-2-methylmalate dehydratase small subunit: ST1E_0502.
Step 4: D-erythro-3-Methylmalate => 2-Oxobutanoate. 2-Oxobutanoate + CO2 + NADH + H+ <=> D-erythro-3-Methylmalate + NAD+ (R00994, EC 1.1.1.85). Catalysed by 3-isopropylmalate dehydrogenase: ST1E_0503.

## Further reactions
L-Threonine => 2-Oxobutanoate. L-Threonine <=> 2-Oxobutanoate + Ammonia (R00996, EC 4.3.1.19). Catalysed by threonine dehydratase: ST1E_0080.

The pathway described above: Valine, leucine and isoleucine biosynthesis - Candidatus Kinetoplastidibacterium galati
KEGG pathway kga00290
Class: Metabolism > Amino acid metabolism

## Modules complete in this genome
Leucine biosynthesis, 2-oxoisovalerate => 2-oxoisocaproate (M00432)
